xylan biosynthesis

Organism: Thellungiella parvula
Source: TparvulaCyc enzyme list, placed on PMN pathways by enzyme name (computationally predicted pathway/genome database)

Reaction steps:
1. UDP-α-D-xylose + a (1→4)-β-D-xylan => UDP + a (1→4)-β-D-xylan (EC 2.4.2.24; RXN-9104)
   enzyme: alpha-xylosyltransferase, encoded by TP6G27200, TP4G15430, TP4G19410, TP1G01710, TP1G23830, TP1G27850, TP7G34880, TP7G37560, TP2G29440, TP3G02090
2. UDP-α-D-glucuronate + a (1→4)-β-D-xylan => a glucuronoxylan + UDP (EC 2.4.1; RXN-9094)
   no enzyme is linked to this step in the database
3. UDP-β-L-arabinopyranose + a (1→4)-β-D-xylan => an arabinoxylan + UDP (EC 2.4.2; RXN-9093)
   no enzyme is linked to this step in the database
   follows step 1

Genes (10): TP6G27200, TP4G15430, TP4G19410, TP1G01710, TP1G23830, TP1G27850, TP7G34880, TP7G37560, TP2G29440, TP3G02090

Identifier: PWY-5800
Pathway class: Secondary Cell Wall
Linked pathways: UDP-α-D-xylose -> UDP-α-D-xylose biosynthesis
Evidence in the reference record: experimental
References: PMID 17944810

Summary (from the reference record of this pathway):
Xylans are a major group of hemicellulose present in the plant cell wall especially in the secondary cell wall and considered to be the second most abundant biopolymer in the plant kingdom. They consist of an β-(1- 4) linked D-xylosyl back bone partially substituted on C2 or C3 position with α- linked L-arabinose or acetyl esters or 4-O-methyl D-glucuronate or D-glucuronate. The ratio and type of substitution vary from plant to plant and even between cell types with in the same plant. While the primary cell walls of dicot plants have α-D-glucuronate (GlcA) and/or 4-O-methyl-α-D-glucuronate (4-O-Me-GlcA) residues as at O-2 of one out of every 6 to 12 xylosyl residue, the xylans in primary walls of grasses have abundant α-L-arabinofuranosyl side chains attached through (1-3) and (1-2) linkages and have only a small amount of glucuronosyl side chains[PMID 11469588].
